Target: Arl3
Organism: Rattus norvegicus (translated from human by orthology)
Evidence: text mining, prediction, high-throughput screens or automatic expansion of pathway diagrams; not curated as such by hand
Identifier: F8WG91

Text-mined or predicted regulation:
Esr1 regulates transcription of Arl3 [ENCODE-proximal, HTRIdb, PAZAR, DoRothEA confidence D; PMID 18414489]
Transcription factors without a cited paper, each regulates transcription of Arl3: A0A8I5ZMQ8, Ets1, Fos, Foxa1, Foxp1, Gata2, Gata3, Hnf4a, Tfap2c [PAZAR, DoRothEA confidence D]; Egr1, Zfp263 [ENCODE-proximal]